# Nucleotide metabolism > deoxynucleotide metabolism > thymidylate kinase

Organism: Chondrus crispus
Source: MapMan bin assignment (Mercator4 X4, Ensembl Plants 39)

Genes assigned to this bin (1):
- CHC_T00002059001 (hypothetical protein)

Identifier: 6.3.4
Parent bin: Nucleotide metabolism > deoxynucleotide metabolism
